CDP-diacylglycerol biosynthesis in Pusillimonas noertemannii

Class: Phospholipid metabolism. Proteins placed by automatic annotation (unreviewed entries).

Sub-pathway: CDP-diacylglycerol from sn-glycerol 3-phosphate
Step 3 of 3: phosphatidate cytidylyltransferase (EC 2.7.7.41). Genes: C7440_2765 (A0A2U1CJP9)
  a 1,2-diacyl-sn-glycero-3-phosphate + CTP + H(+) = a CDP-1,2-diacyl-sn-glycerol + diphosphate [RHEA:16229]
